Pathway: Purine metabolism - Caretta caretta (Loggerhead turtle)
KEGG pathway ccay00230
Organism: Caretta caretta (Loggerhead turtle) (Eukaryotes > Animals > Reptiles > Testudines)
Derived from the reference map by orthology, which does not show that the pathway is active here.
Class: Metabolism > Nucleotide metabolism

## De novo purine biosynthesis, PRPP + glutamine => IMP (module M00048, complete in this genome)
Step 1: 5-Phospho-alpha-D-ribose 1-diphosphate + L-Glutamine => 5-Phosphoribosylamine. 5-Phosphoribosylamine + Diphosphate + L-Glutamate <=> L-Glutamine + 5-Phospho-alpha-D-ribose 1-diphosphate + H2O (R01072, EC 2.4.2.14). Catalysed by amidophosphoribosyltransferase: PPAT (125635888).
Step 2: 5-Phosphoribosylamine => 5'-Phosphoribosylglycinamide. ATP + 5-Phosphoribosylamine + Glycine <=> ADP + Orthophosphate + 5'-Phosphoribosylglycinamide (R04144, EC 6.3.4.13). Catalysed by phosphoribosylamine--glycine ligase / phosphoribosylglycinamide formyltransferase / phosphoribosylformylglycinamidine cyclo-ligase: 125644196, 125644210.
Step 3: 5'-Phosphoribosylglycinamide => 5'-Phosphoribosyl-N-formylglycinamide. 10-Formyltetrahydrofolate + 5'-Phosphoribosylglycinamide <=> Tetrahydrofolate + 5'-Phosphoribosyl-N-formylglycinamide (R04325, EC 2.1.2.2). Catalysed by phosphoribosylamine--glycine ligase / phosphoribosylglycinamide formyltransferase / phosphoribosylformylglycinamidine cyclo-ligase: 125644196, 125644210.
Step 4: 5'-Phosphoribosyl-N-formylglycinamide => 2-(Formamido)-N1-(5'-phosphoribosyl)acetamidine. ATP + 5'-Phosphoribosyl-N-formylglycinamide + L-Glutamine + H2O <=> ADP + Orthophosphate + 2-(Formamido)-N1-(5'-phosphoribosyl)acetamidine + L-Glutamate (R04463, EC 6.3.5.3). Catalysed by phosphoribosylformylglycinamidine synthase: 125628592, 125628593.
Step 5: 2-(Formamido)-N1-(5'-phosphoribosyl)acetamidine => Aminoimidazole ribotide. ATP + 2-(Formamido)-N1-(5'-phosphoribosyl)acetamidine <=> ADP + Orthophosphate + Aminoimidazole ribotide (R04208, EC 6.3.3.1). Catalysed by phosphoribosylamine--glycine ligase / phosphoribosylglycinamide formyltransferase / phosphoribosylformylglycinamidine cyclo-ligase: 125644196, 125644210.
Step 6: Aminoimidazole ribotide => 5-Carboxyamino-1-(5-phospho-D-ribosyl)imidazole. Reaction R07404. No gene is listed for this step.
Step 7: 5-Carboxyamino-1-(5-phospho-D-ribosyl)imidazole <=> 1-(5-Phospho-D-ribosyl)-5-amino-4-imidazolecarboxylate. Reaction R07405. No gene is listed for this step.
Alternative to steps 6-7: Aminoimidazole ribotide <=> 1-(5-Phospho-D-ribosyl)-5-amino-4-imidazolecarboxylate. 1-(5-Phospho-D-ribosyl)-5-amino-4-imidazolecarboxylate <=> Aminoimidazole ribotide + CO2 (R04209, EC 4.1.1.21). Catalysed by phosphoribosylaminoimidazole carboxylase / phosphoribosylaminoimidazole-succinocarboxamide synthase: PAICS (125635887).
Step 8: 1-(5-Phospho-D-ribosyl)-5-amino-4-imidazolecarboxylate <=> 1-(5'-Phosphoribosyl)-5-amino-4-(N-succinocarboxamide)-imidazole. ATP + 1-(5-Phospho-D-ribosyl)-5-amino-4-imidazolecarboxylate + L-Aspartate <=> ADP + Orthophosphate + 1-(5'-Phosphoribosyl)-5-amino-4-(N-succinocarboxamide)-imidazole (R04591, EC 6.3.2.6). Catalysed by phosphoribosylaminoimidazole carboxylase / phosphoribosylaminoimidazole-succinocarboxamide synthase: PAICS.
Step 9: 1-(5'-Phosphoribosyl)-5-amino-4-(N-succinocarboxamide)-imidazole <=> 1-(5'-Phosphoribosyl)-5-amino-4-imidazolecarboxamide. 1-(5'-Phosphoribosyl)-5-amino-4-(N-succinocarboxamide)-imidazole <=> Fumarate + 1-(5'-Phosphoribosyl)-5-amino-4-imidazolecarboxamide (R04559, EC 4.3.2.2). Catalysed by adenylosuccinate lyase: ADSL (125629349).
Step 10: 1-(5'-Phosphoribosyl)-5-amino-4-imidazolecarboxamide => 1-(5'-Phosphoribosyl)-5-formamido-4-imidazolecarboxamide. 10-Formyltetrahydrofolate + 1-(5'-Phosphoribosyl)-5-amino-4-imidazolecarboxamide <=> Tetrahydrofolate + 1-(5'-Phosphoribosyl)-5-formamido-4-imidazolecarboxamide (R04560, EC 2.1.2.3). Catalysed by phosphoribosylaminoimidazolecarboxamide formyltransferase / IMP cyclohydrolase: ATIC (125644895).
Step 11: 1-(5'-Phosphoribosyl)-5-formamido-4-imidazolecarboxamide <=> IMP. IMP + H2O <=> 1-(5'-Phosphoribosyl)-5-formamido-4-imidazolecarboxamide (R01127, EC 3.5.4.10). Catalysed by phosphoribosylaminoimidazolecarboxamide formyltransferase / IMP cyclohydrolase: ATIC.

## Adenine ribonucleotide degradation, AMP => Urate (module M00958, complete in this genome)
Step 1: AMP => IMP. AMP + H2O <=> IMP + Ammonia (R00181, EC 3.5.4.6). Catalysed by AMP deaminase: AMPD2 (125625058), AMPD1 (125625145), AMPD3 (125637762).
Step 2: IMP => Inosine. IMP + H2O <=> Inosine + Orthophosphate (R01126, EC 3.1.3.5). Catalysed by 5'-nucleotidase: NT5C (125621722), NT5C1A (125624779), NT5C1B (125634596), 125636919, 125638505, NT5C2 (125640067), NT5M (125644413); 5'-nucleotidase: NT5E (125634408).
Step 3: From the substrate of step 1: AMP => Adenosine. AMP + H2O <=> Adenosine + Orthophosphate (R00183, EC 3.1.3.5). Catalysed by 5'-nucleotidase: NT5C, NT5C1A, NT5C1B, 125636919, 125638505, NT5C2, NT5M; 5'-nucleotidase: NT5E.
Step 4: Adenosine => Inosine. Adenosine + H2O <=> Inosine + Ammonia (R01560, EC 3.5.4.4). Catalysed by adenosine deaminase: ADA (125622104); purine-nucleoside/S-methyl-5'-thioadenosine phosphorylase / adenosine deaminase: LACC1 (125636978); adenosine deaminase CECR1: ADA2 (125625759).
Step 5: Inosine <=> Hypoxanthine. Inosine + Orthophosphate <=> Hypoxanthine + alpha-D-Ribose 1-phosphate (R01863, EC 2.4.2.1). Catalysed by purine-nucleoside phosphorylase: PNP (125621965); purine-nucleoside/S-methyl-5'-thioadenosine phosphorylase / adenosine deaminase: LACC1.
Step 6: Hypoxanthine => Xanthine. Hypoxanthine + NAD+ + H2O <=> Xanthine + NADH + H+ (R01768, EC 1.17.1.4). Catalysed by xanthine dehydrogenase/oxidase: XDH (125633707). Alternatively: Hypoxanthine + Oxygen + H2O <=> Xanthine + Hydrogen peroxide (R01769, EC 1.17.3.2). Catalysed by xanthine dehydrogenase/oxidase: XDH.
Step 7: Xanthine => Urate. Xanthine + NAD+ + H2O <=> Urate + NADH + H+ (R02103, EC 1.17.1.4). Catalysed by xanthine dehydrogenase/oxidase: XDH. Alternatively: Xanthine + H2O + Oxygen <=> Urate + Hydrogen peroxide (R02107, EC 1.17.3.2). Catalysed by xanthine dehydrogenase/oxidase: XDH.

## Adenine ribonucleotide biosynthesis, IMP => ADP,ATP (module M00049, complete in this genome)
Step 1: IMP => N6-(1,2-Dicarboxyethyl)-AMP. GTP + IMP + L-Aspartate <=> GDP + Orthophosphate + N6-(1,2-Dicarboxyethyl)-AMP (R01135, EC 6.3.4.4). Catalysed by adenylosuccinate synthase: ADSS1 (125638193).
Step 2: N6-(1,2-Dicarboxyethyl)-AMP => AMP. N6-(1,2-Dicarboxyethyl)-AMP <=> Fumarate + AMP (R01083, EC 4.3.2.2). Catalysed by adenylosuccinate lyase: ADSL.
Step 3: AMP <=> ADP. ATP + AMP <=> 2 ADP (R00127, EC 2.7.4.3). Catalysed by adenylate kinase: AK1 (125623501), AK8 (125623532), 125624369, AK2 (125624841), 125627810, AK7 (125638908), AK5 (125640825), AK4 (125641101); adenylate kinase: AK6 (125636485); adenylate/nucleoside-diphosphate kinase: AK9 (125634292). Alternatively: Nucleoside triphosphate + AMP <=> NDP + ADP (R00333, EC 2.7.4.10). Catalysed by nucleoside-triphosphate--adenylate kinase: AK3 (125636810).
Step 4: ADP <=> ATP. ATP + NDP <=> ADP + Nucleoside triphosphate (R00331, EC 2.7.4.6). Catalysed by nucleoside-diphosphate kinase: NME7 (125621038), 125621661, NME1 (125621662), NME6 (125625030), NME3 (125643759), NME4 (125644020); adenylate/nucleoside-diphosphate kinase: AK9.

## Guanine ribonucleotide biosynthesis, IMP => GDP,GTP (module M00050, complete in this genome)
Step 1: IMP => Xanthosine 5'-phosphate. IMP + NAD+ + H2O <=> Xanthosine 5'-phosphate + NADH + H+ (R01130, EC 1.1.1.205). Catalysed by IMP dehydrogenase: IMPDH1 (125623408), IMPDH2 (125640249).
Step 2: Xanthosine 5'-phosphate => GMP. ATP + Xanthosine 5'-phosphate + Ammonia <=> AMP + Diphosphate + GMP (R01230, EC 6.3.5.2). Catalysed by GMP synthase (glutamine-hydrolysing): GMPS (125643116). Alternatively: ATP + Xanthosine 5'-phosphate + L-Glutamine + H2O <=> AMP + Diphosphate + GMP + L-Glutamate (R01231, EC 6.3.5.2). Catalysed by GMP synthase (glutamine-hydrolysing): GMPS.
Step 3: GMP <=> GDP. ATP + GMP <=> ADP + GDP (R00332, EC 2.7.4.8). Catalysed by guanylate kinase: GUK1 (125631147).
Step 4: GDP <=> GTP. ATP + GDP <=> ADP + GTP (R00330, EC 2.7.4.6). Catalysed by nucleoside-diphosphate kinase: NME7, 125621661, NME1, NME6, NME3, NME4; adenylate/nucleoside-diphosphate kinase: AK9.

## Guanine ribonucleotide degradation, GMP => Urate (module M00959, complete in this genome)
Step 1: GMP => Guanosine. GMP + H2O <=> Guanosine + Orthophosphate (R01227, EC 3.1.3.5). Catalysed by 5'-nucleotidase: NT5C, NT5C1A, NT5C1B, 125636919, 125638505, NT5C2, NT5M; 5'-nucleotidase: NT5E.
Step 2: Guanosine <=> Guanine. Guanosine + Orthophosphate <=> Guanine + alpha-D-Ribose 1-phosphate (R02147, EC 2.4.2.1). Catalysed by purine-nucleoside phosphorylase: PNP; purine-nucleoside/S-methyl-5'-thioadenosine phosphorylase / adenosine deaminase: LACC1.
Step 3: Guanine => Xanthine. Guanine + H2O <=> Xanthine + Ammonia (R01676, EC 3.5.4.3). Catalysed by guanine deaminase: GDA (125636567).
Step 4: Xanthine => Urate. Reaction R02103 (XDH), as in step 7 of module M00958. Alternatively: Reaction R02107 (XDH), as in step 7 of module M00958.

## Deoxyribonucleotide biosynthesis, ADP/GDP/CDP/UDP => dATP/dGTP/dCTP/dUTP (module M00053, complete in this genome)
Step 1: ADP => dADP. dADP + Thioredoxin disulfide + H2O <=> Thioredoxin + ADP (R02017, EC 1.17.4.1). Catalysed by ribonucleoside-diphosphate reductase subunit M1: RRM1 (125631265); ribonucleoside-diphosphate reductase subunit M2: RRM2B (125632731), RRM2 (125634563).
Step 2: dADP <=> dATP. ATP + dADP <=> ADP + dATP (R01137, EC 2.7.4.6). Catalysed by nucleoside-diphosphate kinase: NME7, 125621661, NME1, NME6, NME3, NME4; adenylate/nucleoside-diphosphate kinase: AK9.
Step 3: New starting compound: GDP => dGDP. dGDP + Thioredoxin disulfide + H2O <=> GDP + Thioredoxin (R02019, EC 1.17.4.1). Catalysed by ribonucleoside-diphosphate reductase subunit M1: RRM1; ribonucleoside-diphosphate reductase subunit M2: RRM2B, RRM2.
Step 4: dGDP <=> dGTP. ATP + dGDP <=> ADP + dGTP (R01857, EC 2.7.4.6). Catalysed by nucleoside-diphosphate kinase: NME7, 125621661, NME1, NME6, NME3, NME4; adenylate/nucleoside-diphosphate kinase: AK9.
Step 5: New starting compound: CDP => dCDP. dCDP + Thioredoxin disulfide + H2O <=> Thioredoxin + CDP (R02024, EC 1.17.4.1). Catalysed by ribonucleoside-diphosphate reductase subunit M1: RRM1; ribonucleoside-diphosphate reductase subunit M2: RRM2B, RRM2.
Step 6: dCDP => dCTP. ATP + dCDP <=> ADP + dCTP (R02326, EC 2.7.4.6). Catalysed by nucleoside-diphosphate kinase: NME7, 125621661, NME1, NME6, NME3, NME4; adenylate/nucleoside-diphosphate kinase: AK9.
Step 7: New starting compound: UDP => dUDP. dUDP + Thioredoxin disulfide + H2O <=> Thioredoxin + UDP (R02018, EC 1.17.4.1). Catalysed by ribonucleoside-diphosphate reductase subunit M1: RRM1; ribonucleoside-diphosphate reductase subunit M2: RRM2B, RRM2.
Step 8: dUDP => dUTP. ATP + dUDP <=> ADP + dUTP (R02331, EC 2.7.4.6). Catalysed by nucleoside-diphosphate kinase: NME7, 125621661, NME1, NME6, NME3, NME4; adenylate/nucleoside-diphosphate kinase: AK9.

## Purine degradation, xanthine => urea (module M00546, partly present)
Step 1: Xanthine => Urate. Reaction R02103 (XDH), as in step 7 of module M00958. Alternatively: Reaction R02107 (XDH), as in step 7 of module M00958.
Step 2: Urate => 5-Hydroxyisourate. Urate + Oxygen + H2O <=> 5-Hydroxyisourate + Hydrogen peroxide (R02106, EC 1.7.3.3). Catalysed by urate oxidase: 125641903, 125641907.
Step 3: 5-Hydroxyisourate => 5-Hydroxy-2-oxo-4-ureido-2,5-dihydro-1H-imidazole-5-carboxylate. 5-Hydroxyisourate + H2O <=> 5-Hydroxy-2-oxo-4-ureido-2,5-dihydro-1H-imidazole-5-carboxylate (R06601, EC 3.5.2.17). Catalysed by 5-hydroxyisourate hydrolase: 125620826.
Step 4: 5-Hydroxy-2-oxo-4-ureido-2,5-dihydro-1H-imidazole-5-carboxylate => (S)-Allantoin. Reaction R06604. No gene is listed for this step.
Step 5: (S)-Allantoin <=> Allantoate. (S)-Allantoin + H2O <=> Allantoate (R02425, EC 3.5.2.5). Catalysed by allantoinase: 125642812.
Step 6: Allantoate <=> Urea. Allantoate + H2O <=> (S)-Ureidoglycolate + Urea (R02422, EC 3.5.3.4). Catalysed by allantoicase: ALLC (125634903).

## Further reactions
D-Ribose 5-phosphate => 5-Phospho-alpha-D-ribose 1-diphosphate. ATP + D-Ribose 5-phosphate <=> AMP + 5-Phospho-alpha-D-ribose 1-diphosphate (R01049, EC 2.7.6.1). Catalysed by ribose-phosphate pyrophosphokinase: PRPS2 (125641221), PRPS1 (125642568).
1-(5'-Phosphoribosyl)-5-amino-4-imidazolecarboxamide <=> 5-Amino-4-imidazolecarboxyamide. 1-(5'-Phosphoribosyl)-5-amino-4-imidazolecarboxamide + Diphosphate <=> 5-Amino-4-imidazolecarboxyamide + 5-Phospho-alpha-D-ribose 1-diphosphate (R04378, EC 2.4.2.7). Catalysed by adenine phosphoribosyltransferase: APRT (125645394).
Hypoxanthine => IMP. IMP + Diphosphate <=> Hypoxanthine + 5-Phospho-alpha-D-ribose 1-diphosphate (R01132, EC 2.4.2.8). Catalysed by hypoxanthine phosphoribosyltransferase: HPRT1 (125642717).
Adenine <=> Deoxyadenosine. Deoxyadenosine + Orthophosphate <=> Adenine + 2-Deoxy-D-ribose 1-phosphate (R02557, EC 2.4.2.1). Catalysed by purine-nucleoside phosphorylase: PNP.
Deoxyadenosine => dAMP. ATP + Deoxyadenosine <=> ADP + dAMP (R02089, EC 2.7.1.76). Catalysed by deoxycitidine/deoxyadenosine/deoxyguanosine kinase: DCK (125635612).
dAMP <=> dADP. ATP + dAMP <=> ADP + dADP (R01547, EC 2.7.4.3). Catalysed by adenylate kinase: AK1, AK8, 125624369, AK2, 125627810, AK7, AK5, AK4; adenylate kinase: AK6; adenylate/nucleoside-diphosphate kinase: AK9.
dAMP <=> Deoxyadenosine. dAMP + H2O <=> Deoxyadenosine + Orthophosphate (R02088, EC 3.1.3.5, 3.1.3.89). Catalysed by 5'-nucleotidase: NT5C, NT5C1A, NT5C1B, 125636919, 125638505, NT5C2, NT5M; 5'-deoxynucleotidase: HDDC2 (125634209); 5'-nucleotidase: NT5E.
Deoxyadenosine => Deoxyinosine. Deoxyadenosine + H2O <=> Deoxyinosine + Ammonia (R02556, EC 3.5.4.4). Catalysed by adenosine deaminase: ADA; adenosine deaminase CECR1: ADA2.
Deoxyinosine <=> Hypoxanthine. Deoxyinosine + Orthophosphate <=> Hypoxanthine + 2-Deoxy-D-ribose 1-phosphate (R02748, EC 2.4.2.1). Catalysed by purine-nucleoside phosphorylase: PNP.
Adenine => 8-Hydroxyadenine. Adenine + NAD+ + H2O <=> 8-Hydroxyadenine + NADH + H+ (R12987, EC 1.17.1.4). Catalysed by xanthine dehydrogenase/oxidase: XDH.
8-Hydroxyadenine => 2,8-Dihydroxyadenine. 8-Hydroxyadenine + NAD+ + H2O <=> 2,8-Dihydroxyadenine + NADH + H+ (R12988, EC 1.17.1.4). Catalysed by xanthine dehydrogenase/oxidase: XDH.
8-Hydroxyadenine => 2,8-Dihydroxyadenine. 8-Hydroxyadenine + H2O + Oxygen <=> 2,8-Dihydroxyadenine + Hydrogen peroxide (R12990, EC 1.17.3.2). Catalysed by xanthine dehydrogenase/oxidase: XDH.
Adenine => 8-Hydroxyadenine. Adenine + H2O + Oxygen <=> 8-Hydroxyadenine + Hydrogen peroxide (R12989, EC 1.17.3.2). Catalysed by xanthine dehydrogenase/oxidase: XDH.
AMP <=> Adenine. AMP + Diphosphate <=> Adenine + 5-Phospho-alpha-D-ribose 1-diphosphate (R00190, EC 2.4.2.7). Catalysed by adenine phosphoribosyltransferase: APRT.
Adenosine <=> AMP. ATP + Adenosine <=> ADP + AMP (R00185, EC 2.7.1.20). Catalysed by adenosine kinase: ADK (125640220).
Adenosine <=> Adenine. Adenosine + Orthophosphate <=> Adenine + alpha-D-Ribose 1-phosphate (R01561, EC 2.4.2.1). Catalysed by purine-nucleoside phosphorylase: PNP; purine-nucleoside/S-methyl-5'-thioadenosine phosphorylase / adenosine deaminase: LACC1.
Xanthine => Xanthosine 5'-phosphate. Xanthosine 5'-phosphate + Diphosphate <=> Xanthine + 5-Phospho-alpha-D-ribose 1-diphosphate (R02142, EC 2.4.2.8). Catalysed by hypoxanthine phosphoribosyltransferase: HPRT1.
Xanthosine 5'-phosphate => Xanthosine. Xanthosine 5'-phosphate + H2O <=> Xanthosine + Orthophosphate (R02719, EC 3.1.3.5). Catalysed by 5'-nucleotidase: NT5C, NT5C1A, NT5C1B, 125636919, 125638505, NT5C2, NT5M; 5'-nucleotidase: NT5E.
Xanthosine <=> Xanthine. Xanthosine + Orthophosphate <=> Xanthine + alpha-D-Ribose 1-phosphate (R02297, EC 2.4.2.1). Catalysed by purine-nucleoside phosphorylase: PNP.
ADP => AMP. ADP + H2O <=> AMP + Orthophosphate (R00122, EC 3.6.1.5). Catalysed by apyrase: 125623445, 125623616, 125623618, ENTPD3 (125631672), ENTPD1 (125640270).
P1,P4-Bis(5'-adenosyl)tetraphosphate => ATP. P1,P4-Bis(5'-adenosyl)tetraphosphate + H2O <=> ATP + AMP (R00184, EC 3.6.1.17). Catalysed by bis(5'-nucleosidyl)-tetraphosphatase: NUDT2 (125636873).
ATP => ADP. ATP + H2O <=> ADP + Orthophosphate (R00086, EC 3.6.1.15, 3.6.1.5, 3.6.1.-). Catalysed by adenosinetriphosphatase: ENTPD2 (125623514); apyrase: 125623445, 125623616, 125623618, ENTPD3, ENTPD1; nucleoside-triphosphatase: NTPCR (125633895).
ATP => AMP. ATP + H2O <=> AMP + Diphosphate (R00087, EC 3.6.1.9). Catalysed by ectonucleotide pyrophosphatase/phosphodiesterase family member 1/3: ENPP1 (125634163), ENPP3 (125634171).
ATP => 3',5'-Cyclic AMP. ATP <=> 3',5'-Cyclic AMP + Diphosphate (R00089, EC 4.6.1.1). Catalysed by adenylate cyclase 1: ADCY1 (125631858); adenylate cyclase 2: ADCY2 (125631991); adenylate cyclase 3: ADCY3 (125634736); adenylate cyclase 4: ADCY4 (125622342); adenylate cyclase 5: ADCY5 (125644703); adenylate cyclase 6: ADCY6 (125627429); adenylate cyclase 7: ADCY7 (125645349); adenylate cyclase 8: ADCY8 (125632845); adenylate cyclase 9: ADCY9 (125643636); adenylate cyclase 10: 125625269, ADCY10 (125641303).
3',5'-Cyclic AMP => AMP. 3',5'-Cyclic AMP + H2O <=> AMP (R00191, EC 3.1.4.17, 3.1.4.53). Catalysed by cAMP-specific phosphodiesterase 4: PDE4C (125626956), PDE4A (125627384), PDE4D (125637271), PDE4B (125641452); cGMP-inhibited 3',5'-cyclic phosphodiesterase B: PDE3B (125638145); dual 3',5'-cyclic-AMP and -GMP phosphodiesterase 11: PDE11A (125644485); calcium/calmodulin-dependent 3',5'-cyclic nucleotide phosphodiesterase: PDE1B (125629123), PDE1C (125631793), PDE1A (125644939); cGMP-dependent 3',5'-cyclic phosphodiesterase: PDE2A (125631647); high affinity cAMP-specific 3',5'-cyclic phosphodiesterase 7: PDE7A (125632513), PDE7B (125634143); high affinity cAMP-specific and IBMX-insensitive 3',5'-cyclic phosphodiesterase 8: PDE8B (125636447), PDE8A (125643779); cAMP and cAMP-inhibited cGMP 3',5'-cyclic phosphodiesterase 10: PDE10A (125633969); cGMP-inhibited 3',5'-cyclic phosphodiesterase A: PDE3A (125625347).
GMP => IMP. IMP + Ammonia + NADP+ <=> GMP + NADPH + H+ (R01134, EC 1.7.1.7). Catalysed by GMP reductase: GMPR2 (125622138), GMPR (125632163).
Guanine => GMP. GMP + Diphosphate <=> Guanine + 5-Phospho-alpha-D-ribose 1-diphosphate (R01229, EC 2.4.2.8). Catalysed by hypoxanthine phosphoribosyltransferase: HPRT1.
GDP => GMP. GDP + H2O <=> GMP + Orthophosphate (R00328, EC 3.6.1.5, 3.6.1.6). Catalysed by apyrase: 125623445, 125623616, 125623618, ENTPD3, ENTPD1; ectonucleoside triphosphate diphosphohydrolase 5/6: ENTPD6 (125633243), ENTPD5 (125639241); soluble calcium-activated nucleotidase 1: CANT1 (125621298); ectonucleoside triphosphate diphosphohydrolase 4: ENTPD4 (125626456).
dGTP => dGMP. dGTP + H2O <=> dGMP + Diphosphate (R01855, EC 3.6.1.-). Catalysed by XTP/dITP diphosphohydrolase: ITPA (125638275).
dGMP <=> Deoxyguanosine. dGMP + H2O <=> Deoxyguanosine + Orthophosphate (R01968, EC 3.1.3.5, 3.1.3.89). Catalysed by 5'-nucleotidase: NT5C, NT5C1A, NT5C1B, 125636919, 125638505, NT5C2, NT5M; 5'-deoxynucleotidase: HDDC2; 5'-nucleotidase: NT5E.
Deoxyguanosine <=> dGMP. ATP + Deoxyguanosine <=> ADP + dGMP (R01967, EC 2.7.1.113). Catalysed by deoxycitidine/deoxyadenosine/deoxyguanosine kinase: DCK; deoxyguanosine kinase: DGUOK (125626367).
dGMP <=> dGDP. ATP + dGMP <=> ADP + dGDP (R02090, EC 2.7.4.8). Catalysed by guanylate kinase: GUK1.
N6-Succino-2-amino-2'-deoxyadenylate => dZMP. N6-Succino-2-amino-2'-deoxyadenylate <=> dZMP + Fumarate (R12851, EC 4.3.2.2). Catalysed by adenylosuccinate lyase: ADSL.
dZMP => dZDP. dZMP + ATP <=> dZDP + ADP (R12852, EC 2.7.4.8). Catalysed by guanylate kinase: GUK1.
dZDP => dZTP. dZDP + ATP <=> dZTP + ADP (R12853, EC 2.7.4.6). Catalysed by nucleoside-diphosphate kinase: NME7, 125621661, NME1, NME6, NME3, NME4.
Deoxyguanosine <=> Guanine. Deoxyguanosine + Orthophosphate <=> Guanine + 2-Deoxy-D-ribose 1-phosphate (R01969, EC 2.4.2.1). Catalysed by purine-nucleoside phosphorylase: PNP.
GTP => GDP. GTP + H2O <=> GDP + Orthophosphate (R00335, EC 3.6.1.5). Catalysed by apyrase: 125623445, 125623616, 125623618, ENTPD3, ENTPD1.
GTP => GMP. GTP + H2O <=> GMP + Diphosphate (R00426, EC 3.6.1.9). Catalysed by ectonucleotide pyrophosphatase/phosphodiesterase family member 1/3: ENPP1, ENPP3.
Guanosine 3'-diphosphate 5'-triphosphate <=> Guanosine 3',5'-bis(diphosphate). Guanosine 3'-diphosphate 5'-triphosphate + H2O <=> Guanosine 3',5'-bis(diphosphate) + Orthophosphate (R03409, EC 3.6.1.11). Catalysed by exopolyphosphatase: PRUNE1 (125625850).
Guanosine 3',5'-bis(diphosphate) <=> GDP. Guanosine 3',5'-bis(diphosphate) + H2O <=> GDP + Diphosphate (R00336, EC 3.1.7.2). Catalysed by guanosine-3',5'-bis(diphosphate) 3'-pyrophosphohydrolase: HDDC3 (125643920).
GTP => 3',5'-Cyclic GMP. GTP <=> 3',5'-Cyclic GMP + Diphosphate (R00434, EC 4.6.1.1, 4.6.1.2). Catalysed by adenylate cyclase 1: ADCY1; adenylate cyclase 2: ADCY2; adenylate cyclase 3: ADCY3; adenylate cyclase 4: ADCY4; adenylate cyclase 5: ADCY5; adenylate cyclase 6: ADCY6; adenylate cyclase 7: ADCY7; adenylate cyclase 8: ADCY8; adenylate cyclase 9: ADCY9; adenylate cyclase 10: 125625269, ADCY10; guanylate cyclase soluble subunit alpha: GUCY1A2 (125634119), GUCY1A1 (125635599); guanylate cyclase soluble subunit beta: GUCY1B1 (125635600), 125636279, 125642852; heat-stable enterotoxin receptor: GUCY2C (125629961); guanylate cyclase 2D/E: GUCY2D (125628597); atrial natriuretic peptide receptor 1: NPR1 (125625633); atrial natriuretic peptide receptor 2: NPR2 (125629286), 125637219; guanylate cyclase 2G: 125640400.
3',5'-Cyclic GMP => GMP. 3',5'-Cyclic GMP + H2O <=> GMP (R01234, EC 3.1.4.17, 3.1.4.35). Catalysed by cGMP-inhibited 3',5'-cyclic phosphodiesterase B: PDE3B; dual 3',5'-cyclic-AMP and -GMP phosphodiesterase 11: PDE11A; calcium/calmodulin-dependent 3',5'-cyclic nucleotide phosphodiesterase: PDE1B, PDE1C, PDE1A; rod cGMP-specific 3',5'-cyclic phosphodiesterase subunit beta: PDE6B (125637246); cone cGMP-specific 3',5'-cyclic phosphodiesterase subunit alpha': PDE6C (125640386); retinal rod rhodopsin-sensitive cGMP 3',5'-cyclic phosphodiesterase subunit delta: PDE6D (125642832); retinal rod rhodopsin-sensitive cGMP 3',5'-cyclic phosphodiesterase subunit gamma: PDE6G (125621177); retinal cone rhodopsin-sensitive cGMP 3',5'-cyclic phosphodiesterase subunit gamma: PDE6H (125630021); high affinity cGMP-specific 3',5'-cyclic phosphodiesterase 9: PDE9A (125643190); cGMP-specific 3',5'-cyclic phosphodiesterase: PDE5A (125635443); cGMP-dependent 3',5'-cyclic phosphodiesterase: PDE2A; cAMP and cAMP-inhibited cGMP 3',5'-cyclic phosphodiesterase 10: PDE10A; cGMP-inhibited 3',5'-cyclic phosphodiesterase A: PDE3A.
GTP => P1,P4-Bis(5'-guanosyl) tetraphosphate. P1,P4-Bis(5'-guanosyl) tetraphosphate + H2O <=> GTP + GMP (R01232, EC 3.6.1.17). Catalysed by bis(5'-nucleosidyl)-tetraphosphatase: NUDT2.
P1,P3-Bis(5'-adenosyl) triphosphate => ADP. P1,P3-Bis(5'-adenosyl) triphosphate + H2O <=> ADP + AMP (R00187, EC 3.6.1.29). Catalysed by bis(5'-adenosyl)-triphosphatase: FHIT (125640479); ectonucleotide pyrophosphatase/phosphodiesterase family member 4: ENPP4 (125634652).
ITP => IDP. ITP + H2O <=> IDP + Orthophosphate (R00719, EC 3.6.1.5). Catalysed by apyrase: 125623445, 125623616, 125623618, ENTPD3, ENTPD1.
IDP <=> ITP. ATP + IDP <=> ADP + ITP (R00722, EC 2.7.4.6). Catalysed by nucleoside-diphosphate kinase: NME7, 125621661, NME1, NME6, NME3, NME4; adenylate/nucleoside-diphosphate kinase: AK9.
ITP => IMP. ITP + H2O <=> IMP + Diphosphate (R00720, EC 3.6.1.66). Catalysed by XTP/dITP diphosphohydrolase: ITPA.
IDP => IMP. IDP + H2O <=> IMP + Orthophosphate (R00961, EC 3.6.1.5, 3.6.1.6, 3.6.1.64). Catalysed by apyrase: 125623445, 125623616, 125623618, ENTPD3, ENTPD1; ectonucleoside triphosphate diphosphohydrolase 5/6: ENTPD6, ENTPD5; soluble calcium-activated nucleotidase 1: CANT1; ectonucleoside triphosphate diphosphohydrolase 4: ENTPD4; U8 snoRNA-decapping enzyme: 125628378.
ADP-ribose => D-Ribose 5-phosphate. ADP-ribose + H2O <=> AMP + D-Ribose 5-phosphate (R01054, EC 3.6.1.13, 3.6.1.53). Catalysed by manganese-dependent ADP-ribose/CDP-alcohol diphosphatase: ADPRM (125621816); ADP-ribose diphosphatase / 8-oxo-dGDP phosphatase / ADP-D-ribose pyrophosphorylase: NUDT5 (125630520); ADP-ribose diphosphatase: NUDT9 (125635505).
alpha-D-Ribose 1-phosphate <=> D-Ribose 5-phosphate (R01057, EC 5.4.2.2, 5.4.2.7). Catalysed by phosphoglucomutase: PGM1 (125641760); phosphoglucomutase / phosphopentomutase: PGM2 (125636070).
P1,P4-Bis(5'-xanthosyl) tetraphosphate => XTP. P1,P4-Bis(5'-xanthosyl) tetraphosphate + H2O <=> XTP + Xanthosine 5'-phosphate (R02805, EC 3.6.1.17). Catalysed by bis(5'-nucleosidyl)-tetraphosphatase: NUDT2.
XTP => Xanthosine 5'-phosphate. XTP + H2O <=> Xanthosine 5'-phosphate + Diphosphate (R02720, EC 3.6.1.66). Catalysed by XTP/dITP diphosphohydrolase: ITPA.
dIDP <=> dITP. ATP + dIDP <=> ADP + dITP (R03530, EC 2.7.4.6). Catalysed by nucleoside-diphosphate kinase: NME7, 125621661, NME1, NME6, NME3, NME4; adenylate/nucleoside-diphosphate kinase: AK9.
dITP => 2'-Deoxyinosine 5'-phosphate. dITP + H2O <=> 2'-Deoxyinosine 5'-phosphate + Diphosphate (R03531, EC 3.6.1.66). Catalysed by XTP/dITP diphosphohydrolase: ITPA.
dIDP => 2'-Deoxyinosine 5'-phosphate. dIDP + H2O <=> 2'-Deoxyinosine 5'-phosphate + Orthophosphate (R10235, EC 3.6.1.64). Catalysed by U8 snoRNA-decapping enzyme: 125628378.
Sulfate => Adenylyl sulfate. ATP + Sulfate <=> Diphosphate + Adenylyl sulfate (R00529, EC 2.7.7.4). Catalysed by 3'-phosphoadenosine 5'-phosphosulfate synthase: PAPSS1 (125635454), PAPSS2 (125639421).
Adenylyl sulfate => 3'-Phosphoadenylyl sulfate. ATP + Adenylyl sulfate <=> ADP + 3'-Phosphoadenylyl sulfate (R00509, EC 2.7.1.25). Catalysed by 3'-phosphoadenosine 5'-phosphosulfate synthase: PAPSS1, PAPSS2.

## Modules complete in this genome
De novo purine biosynthesis, PRPP + glutamine => IMP (M00048)
Adenine ribonucleotide biosynthesis, IMP => ADP,ATP (M00049)
Guanine ribonucleotide biosynthesis, IMP => GDP,GTP (M00050)
Deoxyribonucleotide biosynthesis, ADP/GDP/CDP/UDP => dATP/dGTP/dCTP/dUTP (M00053)
PRPP biosynthesis, ribose-5P => PRPP (M00005)
Guanine ribonucleotide degradation, GMP => Urate (M00959)
Adenine ribonucleotide degradation, AMP => Urate (M00958)
